3-deoxy-D-manno-octulosonate biosynthesis in Kushneria indalinina DSM 14324

Class: Carbohydrate biosynthesis. Proteins placed by automatic annotation (unreviewed entries).

Sub-pathway: 3-deoxy-D-manno-octulosonate from D-ribulose 5-phosphate
Step 2 of 3: 3-deoxy-8-phosphooctulonate synthase (EC 2.5.1.55). Genes: kdsA (C8D72_0172, A0A3D9DXN5)
  D-arabinose 5-phosphate + phosphoenolpyruvate + H2O = 3-deoxy-alpha-D-manno-2-octulosonate-8-phosphate + phosphate [RHEA:14053]
